# Chromatin organisation > post-translational histone modification > histone methylation > lysine methylation > class-I histone methyltransferase activities > PRC2 histone methylation complex > associated protein factors

Organism: Cucumis sativus
Source: MapMan bin assignment (MapMan store resource 536)

Chromatin organisation > post-translational histone modification > histone methylation > lysine methylation > class-I histone methyltransferase activities > PRC2 histone methylation complex > associated protein factors > PRC2-recruiting factor (TRB) (1):
- csav3_6g044170

Chromatin organisation > post-translational histone modification > histone methylation > lysine methylation > class-I histone methyltransferase activities > PRC2 histone methylation complex > associated protein factors > PRC2-VRN-interacting factor (VIN3/VEL) (5):
csav3_1g030800 csav3_2g002420 csav3_2g008450 csav3_1g031670 csav3_2g030190

Chromatin organisation > post-translational histone modification > histone methylation > lysine methylation > class-I histone methyltransferase activities > PRC2 histone methylation complex > associated protein factors > chromatin-silencing modulator (BLI) (1):
- csav3_2g012280

Chromatin organisation > post-translational histone modification > histone methylation > lysine methylation > class-I histone methyltransferase activities > PRC2 histone methylation complex > associated protein factors > chromatin-silencing modulator (ALP1) (1):
- csav3_7g025060

Chromatin organisation > post-translational histone modification > histone methylation > lysine methylation > class-I histone methyltransferase activities > PRC2 histone methylation complex > associated protein factors > chromatin-silencing modulator (ALP2) (1):
csav3_5g004840

Chromatin organisation > post-translational histone modification > histone methylation > lysine methylation > class-I histone methyltransferase activities > PRC2 histone methylation complex > associated protein factors > histone H3 methylation reader (PWO) (3):
- csav3_3g044030
- csav3_4g009690
- csav3_7g034920

Chromatin organisation > post-translational histone modification > histone methylation > lysine methylation > class-I histone methyltransferase activities > PRC2 histone methylation complex > associated protein factors > histone H3 demethylase (ICU11/CP) (1):
csav3_5g028700

Identifier: 12.3.1.1.2.1.2
Parent bin: Chromatin organisation > post-translational histone modification > histone methylation > lysine methylation > class-I histone methyltransferase activities > PRC2 histone methylation complex
Child terms with annotated genes: Chromatin organisation > post-translational histone modification > histone methylation > lysine methylation > class-I histone methyltransferase activities > PRC2 histone methylation complex > associated protein factors > PRC2-recruiting factor (TRB) (1); Chromatin organisation > post-translational histone modification > histone methylation > lysine methylation > class-I histone methyltransferase activities > PRC2 histone methylation complex > associated protein factors > PRC2-VRN-interacting factor (VIN3/VEL) (5); Chromatin organisation > post-translational histone modification > histone methylation > lysine methylation > class-I histone methyltransferase activities > PRC2 histone methylation complex > associated protein factors > chromatin-silencing modulator (BLI) (1); Chromatin organisation > post-translational histone modification > histone methylation > lysine methylation > class-I histone methyltransferase activities > PRC2 histone methylation complex > associated protein factors > chromatin-silencing modulator (ALP1) (1); Chromatin organisation > post-translational histone modification > histone methylation > lysine methylation > class-I histone methyltransferase activities > PRC2 histone methylation complex > associated protein factors > chromatin-silencing modulator (ALP2) (1); Chromatin organisation > post-translational histone modification > histone methylation > lysine methylation > class-I histone methyltransferase activities > PRC2 histone methylation complex > associated protein factors > histone H3 methylation reader (PWO) (3); Chromatin organisation > post-translational histone modification > histone methylation > lysine methylation > class-I histone methyltransferase activities > PRC2 histone methylation complex > associated protein factors > histone H3 demethylase (ICU11/CP) (1)
